EMBL GEMs Bacillus caseinilyticus SP: Starch metabolism
Organism: Bacillus caseinilyticus SP
3 reactions and 2 genes.
The model file names no subsystems; reactions are grouped by the subsystem or pathway that their identifiers have in BiGG, VMH, KEGG or MetaCyc, so a group may be only a fragment of its pathway.

reaction | equation | compartment | EC | gene rule | PMID
AMYe: Starch hydrolysis by alpha-1,4-amylase and alpha-1,6 pullulanase | 499 H2O + Starch n=1200 repeat units (300 repeat units amylose, 900 repeat units amylopectin, corresponds to potatoe starch) → 100 D-Glucose + 100 Maltose + 300 Maltotriose | extracellular space | - | WP_090888873.1 and WP_090889673.1 | -
AMYLe: Amylose hydrolysis by alpha-1,4-amylase | 199 H2O + Amylose (n=300 repeat units, alpha-1,4-glc) → 100 D-Glucose + 100 Maltose | extracellular space | - | WP_090889673.1 | -
PULLe: Pullulane hydrolysis by alpha-1,6 pullulanase and ? | 399 H2O + Pullulan (n=1200 repeat units, alpha-1,4 and alph-1,6 bounds) → 400 Maltotriose | extracellular space | - | WP_090888873.1 | -

Genes: WP_090888873.1, WP_090889673.1